Organism: Mus musculus
Source: Rat Genome Database disease ontology annotations
Evidence codes: ISO sequence orthology

Genes annotated directly (1):
- Zmiz1 (zinc finger, MIZ-type containing 1): ISO from OMIM; ISO from ClinVar PMID:25741868

Disease: NEURODEVELOPMENTAL DISORDER WITH DYSMORPHIC FACIES AND DISTAL SKELETAL ANOMALIES
A global neurodevelopmental disorder with highly variable features. Common features include dysmorphic facial features with notable eye anomalies, joint hypermobility, and mild skeletal anomalies of the hands and feet.
Identifier: DOID:9001002
Synonyms: NEDDFSA; ZMIZ1-RELATED CONDITION
Parent terms: is a Facies; is a Neurodevelopmental Disorders; is a Congenital Limb Deformities
